(R,R)-butane-2,3-diol biosynthesis in Aspergillus bombycis

Class: Polyol metabolism. Proteins placed by automatic annotation (unreviewed entries).

Sub-pathway: (R,R)-butane-2,3-diol from pyruvate
Step 2 of 3: acetolactate decarboxylase (EC 4.1.1.5). Genes: ABOM_008143 (A0A1F7ZTH3)
  (2S)-2-acetolactate + H(+) = (R)-acetoin + CO2 [RHEA:21580]
